MapMan bin: Photosynthesis > photophosphorylation > photosystem II > PS-II complex > component PsbW
Species: Beta vulgaris subsp. vulgaris
Database: MapMan bin assignment (MapMan store resource 534)
Identifier: 1.1.1.2.11
Parent bin: Photosynthesis > photophosphorylation > photosystem II > PS-II complex

Genes assigned to this bin (1):
- bv5_120370_zigj
